Pathway: Base excision repair - Styela clava (leathery sea squirt)
KEGG pathway sclv03410
Organism: Styela clava (leathery sea squirt) (Eukaryotes > Animals > other Chordates > Tunicates)
Projected from a reference pathway through KEGG orthologs, so not all of it need apply to this organism.
Class: Genetic Information Processing > Replication and repair

Base excision repair (BER) is the predominant DNA damage repair pathway for the processing of small base lesions, derived from oxidation and alkylation damages. BER is normally defined as DNA repair initiated by lesion-specific DNA glycosylases and completed by either of the two sub-pathways: short-patch BER where only one nucleotide is replaced and long-patch BER where 2-13 nucleotides are replaced. Each sub-pathway of BER relies on the formation of protein complexes that assemble at the site of the DNA lesion and facilitate repair in a coordinated fashion. This process of complex formation appears to provide an increase in specificity and efficiency to the BER pathway, thereby facilitating the maintenance of genome integrity by preventing the accumulation of highly toxic repair intermediates.

Genes:
120329574: N-glycosylase/DNA lyase-like [K03660; EC 3.2.2.-, 4.2.99.18]
120332340: endonuclease III-like protein 1 [K10773; EC 3.2.2.-, 4.2.99.18]
120326346: uracil-DNA glycosylase-like [K03648; EC 3.2.2.27]
120326600: uracil-DNA glycosylase-like [K03648; EC 3.2.2.27]
120341948: uracil-DNA glycosylase-like [K03648; EC 3.2.2.27]
120342005: single-strand selective monofunctional uracil DNA glycosylase-like [K10800; EC 3.2.2.-]
120338819: adenine DNA glycosylase-like [K03575; EC 3.2.2.31]
120342821: LOW QUALITY PROTEIN: methyl-CpG-binding domain protein 4-like [K10801; EC 3.2.2.-]
120338754: uncharacterized protein LOC120338754 isoform X1 [K20813; EC 3.2.2.29]
120326733: probable endonuclease 4 [K10771; EC 3.1.11.2]
120326734: probable endonuclease 4 [K10771; EC 3.1.11.2]
120328685: exodeoxyribonuclease-like [K10771; EC 3.1.11.2]
120338756: bifunctional polynucleotide phosphatase/kinase-like [K08073; EC 3.1.3.32, 2.7.1.78]
120340594: tyrosyl-DNA phosphodiesterase 1-like [K10862; EC 3.1.4.-]
120336563: DNA polymerase beta-like [K02330; EC 2.7.7.7, 4.2.99.-]
120335599: poly [ADP-ribose] polymerase 1-like [K24070; EC 2.4.2.30]
120329631: poly [ADP-ribose] polymerase 2-like [K28005; EC 2.4.2.30]
120344738: poly [ADP-ribose] polymerase 2-like [K28005; EC 2.4.2.30]
120344681: protein mono-ADP-ribosyltransferase PARP4-like isoform X1 [K10798; EC 2.4.2.-]
120326331: poly(ADP-ribose) glycohydrolase-like [K07759; EC 3.2.1.143]
120329529: ADP-ribose glycohydrolase ARH3-like [K11687; EC 3.2.1.143]
120329544: ADP-ribose glycohydrolase ARH3-like [K11687; EC 3.2.1.143]
120329749: ADP-ribose glycohydrolase ARH3-like [K11687; EC 3.2.1.143]
120329752: ADP-ribose glycohydrolase ARH3-like [K11687; EC 3.2.1.143]
120329753: ADP-ribose glycohydrolase ARH3-like [K11687; EC 3.2.1.143]
120330059: ADP-ribose glycohydrolase ARH3-like [K11687; EC 3.2.1.143]
120339824: ADP-ribose glycohydrolase ARH3-like [K11687; EC 3.2.1.143]
120339825: ADP-ribose glycohydrolase ARH3-like [K11687; EC 3.2.1.143]
120333816: aprataxin-like isoform X1 [K10863; EC 3.6.1.70, 3.6.1.71, 3.6.1.72]
120340888: DNA repair protein XRCC1-like [K10803]
120337890: DNA polymerase subunit gamma-1-like [K02332; EC 2.7.7.7]
120328278: DNA ligase 3-like isoform X1 [K10776; EC 6.5.1.1]
120342368: DNA polymerase delta catalytic subunit-like [K02327; EC 2.7.7.7]
120338244: DNA polymerase delta subunit 2-like [K02328]
120329754: DNA polymerase delta subunit 3-like [K03504]
120348540: DNA polymerase delta subunit 3-like [K03504]
120342175: DNA polymerase delta subunit 4-like isoform X1 [K03505]
120345879: DNA polymerase delta subunit 4-like isoform X1 [K03505]
120345189: DNA polymerase epsilon catalytic subunit A-like [K02324; EC 2.7.7.7]
120327029: DNA polymerase epsilon subunit 2-like [K02325; EC 2.7.7.7]
120335391: DNA polymerase epsilon subunit 3-like [K02326; EC 2.7.7.7]
120345000: DNA polymerase epsilon subunit 4-like [K03506; EC 2.7.7.7]
120332412: proliferating cell nuclear antigen [K04802]
120332312: replication factor C subunit 1-like [K10754]
120334583: LOW QUALITY PROTEIN: replication factor C subunit 2-like [K10755]
120342454: LOW QUALITY PROTEIN: replication factor C subunit 4-like [K10755]
120336811: replication factor C subunit 5-like [K10756]
120345018: replication factor C subunit 3-like [K10756]
120329436: LOW QUALITY PROTEIN: flap endonuclease 1-like [K04799; EC 3.1.-.-]
120332285: DNA ligase 1-like [K10747; EC 6.5.1.1, 6.5.1.6, 6.5.1.7]
